Organism: Mus musculus (translated from human by orthology)

Regulation collected from pathway and interaction resources:
1. Nr1h3 (Oxysterols receptor LXR-alpha) induces transcription of [this gene product] [ExTRI, TRRUST, DoRothEA confidence D; PMID 16141411, 16254209]
2. Nr1h2 (Oxysterols receptor LXR-beta) induces transcription of [this gene product] [TRRUST, DoRothEA confidence D; PMID 16141411]
3. Nr3c1 (Glucocorticoid receptor) induces transcription of [this gene product] [ExTRI, NTNU.Curated; PMID 16254209]

Target: Abcg4
Identifier: Q91WA9
Protein name: ATP-binding cassette subfamily G member 4